A KEGG organism pathway
Organism: Allocoprobacillus halotolerans (Prokaryotes > Bacteria > other Bacillota > Allocoprobacillus)
Derived from the reference map by orthology, which does not show that the pathway is active here.

## Reactions
  Pyruvate => Acetyl-CoA. Acetyl-CoA + Formate <=> CoA + Pyruvate (R00212, EC 2.3.1.54). Catalysed by formate C-acetyltransferase: pflB (NMU03_03140).
  Pyruvate => (S)-2-Acetolactate. (S)-2-Acetolactate + CO2 <=> 2 Pyruvate (R00226, EC 2.2.1.6). Catalysed by acetolactate synthase I/II/III large subunit: ilvB (NMU03_08990), NMU03_10555; acetolactate synthase I/III small subunit: ilvN (NMU03_08960).
  Pyruvate => Acetyl-CoA. 2 Reduced ferredoxin + Acetyl-CoA + CO2 + 2 H+ <=> 2 Oxidized ferredoxin + Pyruvate + CoA (R01196, EC 1.2.7.1). Catalysed by pyruvate-ferredoxin/flavodoxin oxidoreductase: nifJ (NMU03_15305).
  Butanal => Butanoyl-CoA. Butanal + CoA + NAD+ <=> Butanoyl-CoA + NADH + H+ (R01172, EC 1.2.1.10). Catalysed by acetaldehyde dehydrogenase / alcohol dehydrogenase: adhE (NMU03_09080).

The pathway described above: Butanoate metabolism - Allocoprobacillus halotolerans
KEGG pathway ahq00650
Class: Metabolism > Carbohydrate metabolism
